Nucleotide metabolism

Organism: Leersia perrieri
Source: Plant Reactome R-LPE-5655149; GO: nucleotide metabolic process (GO:0009117)

Inferred computationally, by protein orthology, from the curated rice pathway; names of forms and residue numbers follow that pathway's proteins.

Parent pathway: Metabolism and regulation
Contains the pathways:
- PRPP biosynthesis I
- Ureide biosynthesis

Participating genes (sub-pathways included) (11): LPERR01G25230, LPERR01G32910, LPERR01G39170, LPERR02G02000, LPERR03G10410, LPERR03G17170, LPERR03G19450, LPERR03G30560, LPERR06G17620, LPERR11G03840, LPERR12G03880